Vitamin A metabolism in Mus musculus
Subsystem of 10090 (GEMsforTrophicLevels), a genome-scale metabolic model of Mus musculus. It holds 10 reactions and 8 genes.

- PC-LD pool + retinol -> 2-lysolecithin pool + retinyl-ester in the cytosol. Lecithin Retinol Acyltransferase, encoded by Lrat. PMID 14596594, 1503811, 15474300.
- 11-cis-retinol + PC-LD pool -> 2-lysolecithin pool + retinyl-ester in the cytosol. Lecithin Retinol Acyltransferase (11-Cis) (EC 1.14.14.1), no gene assigned. PMID 1503811.
- 9-cis-retinol + PC-LD pool -> 2-lysolecithin pool + Fatty Acid 9-Cis-Retinol in the cytosol. Lecithin Retinol Acyltransferase (9-Cis) (EC 5.4.99.7), no gene assigned. PMID 1503811.
- 9-cis-retinol + NADP+ -> 9-cis-retinal + H+ + NADPH in the cytosol. Retinol Dehydrogenase (9-Cis, NADPH) (EC 1.1.1.105), encoded by Rdh13 or Rdh14 or Rdh12 or Sdr16c5 or Rdh8 or Rdh11. PMID 12226107, 12372410, 12435598, 1503811, 15258582, 15322982.
- 9-cis-retinal + H+ + NADPH + O2 -> 4-OH-retinal + H2O + NADP+ in the cytosol. RE1906 (EC 2.5.1.18), no gene assigned. PMID 9647871.
- 11-cis-retinal + H+ + NADPH + O2 -> 4-OH-9-cis-retinal + H2O + NADP+ in the cytosol. RE1905 (EC 2.5.1.18), no gene assigned. PMID 9647871.
- UDP-glucuronate + Rac-5,6-Epoxy-Retinoate -> rac-5,6-epoxy-retinoyl-beta-D-glucuronide + UDP in the cytosol. Glucuronosyltransferase (EC 2.4.1.17), encoded by Ugt1a1. PMID 10702251.
- H2O + 2 NAD+ + Vitamin A2 <-> 3 H+ + 2 NADH + All-Trans-3,4-Didehydroretinoate in the cytosol. RE2152 (EC 1.14.99.1), no gene assigned. PMID 9647871.
- 13,14-Epoxy-Retinol <-> 14-Hydroxy-4,14-Retro-Retinol in the cytosol. RE2250 (EC 2.1.1.6), no gene assigned. PMID 9647871.
- H2O + 13,14-Epoxy-Retinol <-> 13,14-Dihydroxy-Retinol in the cytosol. RE2452, no gene assigned. PMID 7642543.